L-proline biosynthesis in Pseudomonas trivialis

Class: Amino-acid biosynthesis. Proteins placed by automatic annotation (unreviewed entries).

Sub-pathway: L-glutamate 5-semialdehyde from L-glutamate
Step 1 of 2: glutamate 5-kinase (EC 2.7.2.11). Genes: proB (AA957_19165, A0A0H5ADK9)
  L-glutamate + ATP = L-glutamyl 5-phosphate + ADP [RHEA:14877]
Step 2 of 2: glutamate-5-semialdehyde dehydrogenase (EC 1.2.1.41). Genes: proA (AA957_17975, A0A0H5AE69)
  L-glutamate 5-semialdehyde + phosphate + NADP(+) = L-glutamyl 5-phosphate + NADPH + H(+) [RHEA:19541]

Sub-pathway: L-proline from L-glutamate 5-semialdehyde
Step 1 of 1: pyrroline-5-carboxylate reductase (EC 1.5.1.2). Genes: proC (AA957_16240, A0A0H5A969)
  L-proline + NADP(+) = (S)-1-pyrroline-5-carboxylate + NADPH + 2 H(+) [RHEA:14109]
  L-proline + NAD(+) = (S)-1-pyrroline-5-carboxylate + NADH + 2 H(+) [RHEA:14105]
